A KEGG organism pathway
Organism: Actomonas aquatica (Prokaryotes > Bacteria > Verrucomicrobiota > Actomonas)
Projected from a reference pathway through KEGG orthologs, so not all of it need apply to this organism.
Only part of this genome's gene assignments is listed here.

## Reactions
* Malonyl-CoA + Acyl-carrier protein => Malonyl-[acyl-carrier protein]. Malonyl-CoA + Acyl-carrier protein <=> CoA + Malonyl-[acyl-carrier protein] (R01626, EC 2.3.1.39). Catalysed by [acyl-carrier-protein] S-malonyltransferase: fabD (K1X11_002305).
* Apo-[acyl-carrier protein] => Acyl-carrier protein. CoA + Apo-[acyl-carrier protein] <=> Adenosine 3',5'-bisphosphate + Acyl-carrier protein (R01625, EC 2.7.8.7). Catalysed by holo-[acyl-carrier protein] synthase: acpS (K1X11_009460).

Name of this pathway: Mycolic acid biosynthesis - Actomonas aquatica
KEGG pathway aaqw00074
Class: Metabolism > Lipid metabolism
